A KEGG organism pathway
Organism: Alteromonas algae (Prokaryotes > Bacteria > other Gammaproteobacteria > Alteromonas)
The steps and any description are KEGG's general ones. This genome's genes are matched to them by orthology.
Only part of this genome's gene assignments is listed here.

Reactions
  L-Glutamate <=> Ammonia + 2-Oxoglutarate. L-Glutamate + NADP+ + H2O <=> 2-Oxoglutarate + Ammonia + NADPH + H+ (R00248, EC 1.4.1.13, 1.4.1.4). Catalysed by glutamate dehydrogenase (NADP+): gdhA (ACOJRU_09770); glutamate synthase (NADPH) large chain: gltB (ACOJRU_13685).
  L-Glutamine + 2-Oxoglutarate => L-Glutamate. 2 L-Glutamate + NADP+ <=> L-Glutamine + 2-Oxoglutarate + NADPH + H+ (R00114, EC 1.4.1.13). Catalysed by glutamate synthase (NADPH) large chain: gltB.
  L-Glutamate => L-Glutamine. ATP + L-Glutamate + Ammonia <=> ADP + Orthophosphate + L-Glutamine (R00253, EC 6.3.1.2). Catalysed by glutamine synthetase: glnA (ACOJRU_13915).
  L-Glutamine => Ammonia + L-Glutamate. L-Glutamine + H2O <=> L-Glutamate + Ammonia (R00256, EC 3.5.1.2, 6.3.5.5). Catalysed by glutaminase: glsB (ACOJRU_12280); carbamoyl-phosphate synthase small subunit: carA (ACOJRU_06585).
  L-Glutamine => Carbamoyl phosphate. 2 ATP + L-Glutamine + HCO3- + H2O <=> 2 ADP + Orthophosphate + L-Glutamate + Carbamoyl phosphate (R00575, EC 6.3.5.5). Catalysed by carbamoyl-phosphate synthase small subunit: carA.
  L-Glutamine => D-Glucosamine 6-phosphate. L-Glutamine + D-Fructose 6-phosphate <=> L-Glutamate + D-Glucosamine 6-phosphate (R00768, EC 2.6.1.16). Catalysed by glutamine---fructose-6-phosphate transaminase (isomerizing): nagB-II (ACOJRU_01550), glmS (ACOJRU_16560).
  L-Glutamine => 5-Phosphoribosylamine. 5-Phosphoribosylamine + Diphosphate + L-Glutamate <=> L-Glutamine + 5-Phospho-alpha-D-ribose 1-diphosphate + H2O (R01072, EC 2.4.2.14). Catalysed by amidophosphoribosyltransferase: purF (ACOJRU_10970).
  (S)-1-Pyrroline-5-carboxylate <=> L-Glutamate. (S)-1-Pyrroline-5-carboxylate + NAD+ + 2 H2O <=> L-Glutamate + NADH + H+ (R00707, EC 1.2.1.88). Catalysed by RHH-type transcriptional regulator, proline utilization regulon repressor / proline dehydrogenase / delta 1-pyrroline-5-carboxylate dehydrogenase: putA (ACOJRU_02690).
  (S)-1-Pyrroline-5-carboxylate <=> L-Glutamate. (S)-1-Pyrroline-5-carboxylate + NADP+ + 2 H2O <=> L-Glutamate + NADPH + H+ (R00708, EC 1.2.1.88). Catalysed by RHH-type transcriptional regulator, proline utilization regulon repressor / proline dehydrogenase / delta 1-pyrroline-5-carboxylate dehydrogenase: putA.
  L-Asparagine => L-Aspartate. L-Asparagine + H2O <=> L-Aspartate + Ammonia (R00485, EC 3.5.1.1). Catalysed by L-asparaginase: ansA (ACOJRU_09910).
  L-Aspartate <=> L-Asparagine. ATP + L-Aspartate + L-Glutamine + H2O <=> AMP + Diphosphate + L-Asparagine + L-Glutamate (R00578, EC 6.3.5.4). Catalysed by asparagine synthase (glutamine-hydrolysing): asnB (ACOJRU_05525), asnB (ACOJRU_12415).
  N6-(1,2-Dicarboxyethyl)-AMP => Fumarate. N6-(1,2-Dicarboxyethyl)-AMP <=> Fumarate + AMP (R01083, EC 4.3.2.2). Catalysed by adenylosuccinate lyase: purB (ACOJRU_10005).
  N-(L-Arginino)succinate => Fumarate. N-(L-Arginino)succinate <=> Fumarate + L-Arginine (R01086, EC 4.3.2.1). Catalysed by argininosuccinate lyase: argH (ACOJRU_01970).

This pathway is Alanine, aspartate and glutamate metabolism - Alteromonas algae.
KEGG pathway aale00250
Class: Metabolism > Amino acid metabolism
